Pathway: Valine, leucine and isoleucine biosynthesis - Endozoicomonas euniceicola
KEGG pathway eei00290
Organism: Endozoicomonas euniceicola (Prokaryotes > Bacteria > other Gammaproteobacteria > Endozoicomonas)
Derived from the reference map by orthology, which does not show that the pathway is active here.
Class: Metabolism > Amino acid metabolism

Valine/isoleucine biosynthesis, pyruvate => valine / 2-oxobutanoate => isoleucine (module M00019, complete in this genome):
1) Pyruvate => (S)-2-Acetolactate. (S)-2-Acetolactate + CO2 <=> 2 Pyruvate (R00226, EC 2.2.1.6). Catalysed by acetolactate synthase I/II/III large subunit: NX720_07955; acetolactate synthase I/III small subunit: ilvN (NX720_07950).
2) (S)-2-Acetolactate <=> 3-Hydroxy-3-methyl-2-oxobutanoic acid (R05071, EC 1.1.1.86). Catalysed by ketol-acid reductoisomerase: ilvC (NX720_07935).
3) 3-Hydroxy-3-methyl-2-oxobutanoic acid <=> (R)-2,3-Dihydroxy-3-methylbutanoate. (R)-2,3-Dihydroxy-3-methylbutanoate + NADP+ <=> 3-Hydroxy-3-methyl-2-oxobutanoic acid + NADPH + H+ (R04440, EC 1.1.1.86). Catalysed by ketol-acid reductoisomerase: ilvC.
- Alternative to steps 2-3: (S)-2-Acetolactate => (R)-2,3-Dihydroxy-3-methylbutanoate. (R)-2,3-Dihydroxy-3-methylbutanoate + NADP+ <=> (S)-2-Acetolactate + NADPH + H+ (R04439, EC 1.1.1.86). Catalysed by ketol-acid reductoisomerase: ilvC.
4) (R)-2,3-Dihydroxy-3-methylbutanoate => 3-Methyl-2-oxobutanoic acid. (R)-2,3-Dihydroxy-3-methylbutanoate <=> 3-Methyl-2-oxobutanoic acid + H2O (R04441, EC 4.2.1.9). Catalysed by dihydroxy-acid dehydratase: ilvD (NX720_06115).
5) 3-Methyl-2-oxobutanoic acid => L-Valine. L-Valine + 2-Oxoglutarate <=> 3-Methyl-2-oxobutanoic acid + L-Glutamate (R01214, EC 2.6.1.42). Catalysed by branched-chain amino acid aminotransferase: NX720_08715.
6) New starting compound: 2-Oxobutanoate => (S)-2-Aceto-2-hydroxybutanoate. Pyruvate + 2-Oxobutanoate <=> (S)-2-Aceto-2-hydroxybutanoate + CO2 (R08648, EC 2.2.1.6). Catalysed by acetolactate synthase I/II/III large subunit: NX720_07955; acetolactate synthase I/III small subunit: ilvN.
7) (S)-2-Aceto-2-hydroxybutanoate <=> (R)-3-Hydroxy-3-methyl-2-oxopentanoate (R05069, EC 1.1.1.86). Catalysed by ketol-acid reductoisomerase: ilvC.
8) (R)-3-Hydroxy-3-methyl-2-oxopentanoate <=> (R)-2,3-Dihydroxy-3-methylpentanoate. (R)-2,3-Dihydroxy-3-methylpentanoate + NADP+ <=> (R)-3-Hydroxy-3-methyl-2-oxopentanoate + NADPH + H+ (R05068, EC 1.1.1.86). Catalysed by ketol-acid reductoisomerase: ilvC.
9) (R)-2,3-Dihydroxy-3-methylpentanoate => (S)-3-Methyl-2-oxopentanoic acid. (R)-2,3-Dihydroxy-3-methylpentanoate <=> (S)-3-Methyl-2-oxopentanoic acid + H2O (R05070, EC 4.2.1.9). Catalysed by dihydroxy-acid dehydratase: ilvD.
10) (S)-3-Methyl-2-oxopentanoic acid => L-Isoleucine. L-Isoleucine + 2-Oxoglutarate <=> (S)-3-Methyl-2-oxopentanoic acid + L-Glutamate (R02199, EC 2.6.1.42). Catalysed by branched-chain amino acid aminotransferase: NX720_08715.

Leucine biosynthesis, 2-oxoisovalerate => 2-oxoisocaproate (module M00432, complete in this genome):
1) 3-Methyl-2-oxobutanoic acid + Acetyl-CoA => alpha-Isopropylmalate. alpha-Isopropylmalate + CoA <=> Acetyl-CoA + 3-Methyl-2-oxobutanoic acid + H2O (R01213, EC 2.3.3.13). Catalysed by 2-isopropylmalate synthase: NX720_18145.
2) alpha-Isopropylmalate <=> (2R,3S)-3-Isopropylmalate. alpha-Isopropylmalate <=> 2-Isopropylmaleate + H2O (R03968, EC 4.2.1.33). Catalysed by 3-isopropylmalate/(R)-2-methylmalate dehydratase large subunit: leuC (NX720_00525); 3-isopropylmalate/(R)-2-methylmalate dehydratase small subunit: leuD (NX720_00520). Then: (2R,3S)-3-Isopropylmalate <=> 2-Isopropylmaleate + H2O (R04001, EC 4.2.1.33). Catalysed by 3-isopropylmalate/(R)-2-methylmalate dehydratase large subunit: leuC; 3-isopropylmalate/(R)-2-methylmalate dehydratase small subunit: leuD.
3) (2R,3S)-3-Isopropylmalate => 4-Methyl-2-oxopentanoate. (2R,3S)-3-Isopropylmalate + NAD+ <=> (2S)-2-Isopropyl-3-oxosuccinate + NADH + H+ (R04426, EC 1.1.1.85). Catalysed by 3-isopropylmalate dehydrogenase: leuB (NX720_00515). Then: 4-Methyl-2-oxopentanoate + CO2 <=> (2S)-2-Isopropyl-3-oxosuccinate (R01652). Non-enzymatic.

Isoleucine biosynthesis, pyruvate => 2-oxobutanoate (module M00535, partly present):
1) Pyruvate => (R)-2-Methylmalate. Reaction R07399. No gene is listed for this step.
2) (R)-2-Methylmalate => 2-Methylmaleate. (R)-2-Methylmalate <=> 2-Methylmaleate + H2O (R03896, EC 4.2.1.35). Catalysed by 3-isopropylmalate/(R)-2-methylmalate dehydratase large subunit: leuC; 3-isopropylmalate/(R)-2-methylmalate dehydratase small subunit: leuD.
3) 2-Methylmaleate => D-erythro-3-Methylmalate. 2-Methylmaleate + H2O <=> D-erythro-3-Methylmalate (R03898, EC 4.2.1.35). Catalysed by 3-isopropylmalate/(R)-2-methylmalate dehydratase large subunit: leuC; 3-isopropylmalate/(R)-2-methylmalate dehydratase small subunit: leuD.
4) D-erythro-3-Methylmalate => 2-Oxobutanoate. 2-Oxobutanoate + CO2 + NADH + H+ <=> D-erythro-3-Methylmalate + NAD+ (R00994, EC 1.1.1.85). Catalysed by 3-isopropylmalate dehydrogenase: leuB.

Further reactions:
- L-Threonine => 2-Oxobutanoate. L-Threonine <=> 2-Oxobutanoate + Ammonia (R00996, EC 4.3.1.19). Catalysed by threonine dehydratase: NX720_23635, ilvA (NX720_06660).
- 3-Methyl-2-oxobutanoic acid <=> L-Valine. L-Valine + Pyruvate <=> 3-Methyl-2-oxobutanoic acid + L-Alanine (R01215, EC 2.6.1.66). Catalysed by valine--pyruvate aminotransferase: NX720_19510; alanine-synthesizing transaminase: NX720_19445.
- 3-Methyl-2-oxobutanoic acid => L-Valine. L-Valine + H2O + NAD+ <=> 3-Methyl-2-oxobutanoic acid + Ammonia + NADH + H+ (R01434, EC 1.4.1.9). Catalysed by leucine dehydrogenase: NX720_11905.
- (S)-3-Methyl-2-oxopentanoic acid => L-Isoleucine. L-Isoleucine + NAD+ + H2O <=> (S)-3-Methyl-2-oxopentanoic acid + Ammonia + NADH + H+ (R02196, EC 1.4.1.9). Catalysed by leucine dehydrogenase: NX720_11905.
- L-Leucine <=> 4-Methyl-2-oxopentanoate. L-Leucine + H2O + NAD+ <=> 4-Methyl-2-oxopentanoate + Ammonia + NADH + H+ (R01088, EC 1.4.1.9). Catalysed by leucine dehydrogenase: NX720_11905.
- L-Leucine <=> 4-Methyl-2-oxopentanoate. L-Leucine + 2-Oxoglutarate <=> 4-Methyl-2-oxopentanoate + L-Glutamate (R01090, EC 2.6.1.42). Catalysed by branched-chain amino acid aminotransferase: NX720_08715.

Modules complete in this genome:
- Valine/isoleucine biosynthesis, pyruvate => valine / 2-oxobutanoate => isoleucine (M00019)
- Isoleucine biosynthesis, threonine => 2-oxobutanoate => isoleucine (M00570)
- Leucine biosynthesis, 2-oxoisovalerate => 2-oxoisocaproate (M00432)
